A KEGG organism pathway
Organism: Brassica napus (rape) (Eukaryotes > Plants > Eudicots > Mustard family)
Projected from a reference pathway through KEGG orthologs, so not all of it need apply to this organism.

Reactions
GM1 => GM2. GM1 + H2O <=> GM2 + D-Galactose (R06010, EC 3.2.1.23). Catalysed by beta-galactosidase: 106353620, 106405405, 106418278.
GM2 => GM3. GM2 + H2O <=> GM3 + N-Acetyl-D-galactosamine (R06004, EC 3.2.1.52). Catalysed by hexosaminidase: 106367520, 106420150, 106426280, 106445346, 111197814.

The pathway described above: Glycosphingolipid biosynthesis - ganglio series - Brassica napus (rape)
KEGG pathway bna00604
Class: Metabolism > Glycan biosynthesis and metabolism
